Organism: Sus scrofa

Receptors in cell-cell communication lists:
- FZD4: listed by ConnectomeDB2025; inferred from the human pair; PMID 27458145
- FZD5: listed by ConnectomeDB2025; inferred from the human pair; PMID 11092808
- FZD6: listed by ConnectomeDB2025; inferred from the human pair; PMID 24873871, 30594556, 33497493
- FZD7: listed by ConnectomeDB2025; inferred from the human pair; PMID 29979633
- LRP5: listed by ConnectomeDB2025; inferred from the human pair; PMID 25802278
- LRP6: listed by ConnectomeDB2025; inferred from the human pair; PMID 20713706, 30594556

Ligand: WNT10B